# C2h4orf46
Organism: Rattus norvegicus (translated from human by orthology)
Identifier: A6J5S3

Regulation collected from pathway and interaction resources:
A0A0G2JSI8 regulates transcription of C2h4orf46 [HTRIdb; PMID 20610535]
Gata2 (Endothelial transcription factor GATA-2) induces transcription of C2h4orf46 [ORegAnno, DoRothEA confidence D; PMID 22951020]
Binding partners, no direction known: A6HKM0 [HINT, HuRI, IntAct; PMID 33961781, 32296183]; Cdr2 [HINT, HuRI, IntAct; PMID 33961781, 25416956, 32296183]